One subsystem of 1032071.3 (emmamglass/PATHGENN), a genome-scale metabolic model of Arcobacter thermotolerans D2610: 19 reactions and 1 gene.
The model file names no subsystems; reactions are grouped by the subsystem or pathway that their identifiers have in BiGG, VMH, KEGG or MetaCyc, so a group may be only a fragment of its pathway.
Identifiers like thi:THI_2919 are KEGG genes, often of other species, which seem to stand in for this genome's matching genes.

1. glutathione-S-transferase, EC 2.5.1.18
   2,3-Epoxyaflatoxin B1 + GSH <=> Aflatoxin B1exo-8,9-epoxide-GSH  (cytosol)
   Genes: thi:THI_2919

2. 1,1-Dichloroethylene-Epoxide:Glutathione S-(Chloroepoxyethyl)Transferase [2-(S-Glutathionyl)Acetyl-Chloride-Forming], EC 2.5.1.18
   2,2-Dichlorooxirane + GSH <=> 2-(S-Glutathionyl)acetyl chloride + Cl- + H+  (cytosol)
   Genes: thi:THI_2919

3. Trichloroethene:Glutathione S-(1,2-Dichlorovinyl)Transferase, EC 2.5.1.18
   TCE + GSH <=> DCVG + H+ + Cl-  (cytosol)
   Genes: thi:THI_2919

4. 2-(S-Glutathionyl)Acetyl-Chloride:Glutathione 2-(S-Glutathionyl)Acetyltransferase, EC 2.5.1.18
   GSH + 2-(S-Glutathionyl)acetyl chloride <=> 2-(S-Glutathionyl)acetyl glutathione + H+ + Cl-  (cytosol)
   Genes: thi:THI_2919

5. Chloroacetyl-Chloride:Glutathione S-Chloroacetyltransferase, EC 2.5.1.18
   Chloroacetyl chloride + GSH <=> S-(2-Chloroacetyl)glutathione + H+ + Cl-  (cytosol)
   Genes: thi:THI_2919

6. 1-Nitro-5-Hydroxy-6-Glutathionyl-5,6-Dihydronaphthalene Glutathione-Lyase (Epoxide-Forming), EC 2.5.1.18
   1-Nitronaphthalene-5,6-oxide + GSH <=> 1-Nitro-5-hydroxy-6-glutathionyl-5,6-dihydronaphthalene  (cytosol)
   Genes: thi:THI_2919

7. 1-Nitro-7-Hydroxy-8-Glutathionyl-7,8-Dihydronaphthalene Glutathione-Lyase (Epoxide-Forming), EC 2.5.1.18
   1-Nitronaphthalene-7,8-oxide + GSH <=> 1-Nitro-7-hydroxy-8-glutathionyl-7,8-dihydronaphthalene  (cytosol)
   Genes: thi:THI_2919

8. 2,3-Dihydro-2-S-Glutathionyl-3-Hydroxy Bromobenzene Glutathione-Lyase (Epoxide-Forming), EC 2.5.1.18
   Bromobenzene-2,3-oxide + GSH <=> 2,3-Dihydro-2-S-glutathionyl-3-hydroxy bromobenzene  (cytosol)
   Genes: thi:THI_2919

9. 7,8-dihydro-7-hydroxy-8-S-glutathionyl-benzo[a]pyrene hydrolase, EC 2.5.1.18
   Benzo[a]pyrene-cis-7,8-dihydrodiol + GSH <=> 7,8-Dihydro-7-hydroxy-8-S-glutathionyl-benzo[a]pyrene + H2O  (cytosol)
   Genes: thi:THI_2919

10. (1S)-Hydroxy-(2S)-Glutathionyl-1,2-Dihydronaphthalene Glutathione-Lyase (Epoxide-Forming), EC 2.5.1.18
   (1S,2R)-Naphthalene epoxide + GSH <=> (1S)-Hydroxy-(2S)-glutathionyl-1,2-dihydronaphthalene  (cytosol)
   Genes: thi:THI_2919

11. S-(2,2-Dichloro-1-Hydroxy)Ethyl-Glutathione 2,2-Dichloroacetaldehyde-Lyase (Glutathione-Forming), EC 2.5.1.18
   2,2-Dichloroacetaldehyde + GSH <=> S-(2,2-Dichloro-1-hydroxy)ethyl glutathione  (cytosol)
   Genes: thi:THI_2919

12. 4,5-Dihydro-4-Hydroxy-5-S-Glutathionyl-Benzo[A]Pyrene Glutathione-Lyase (Epoxide-Forming), EC 2.5.1.18
   Benzo[a]pyrene-4,5-oxide + GSH <=> 4,5-Dihydro-4-hydroxy-5-S-glutathionyl-benzo[a]pyrene  (cytosol)
   Genes: thi:THI_2919

13. 2-Bromoacetaldehyde:Glutathione S-(Formylmethyl)Transferase, EC 2.5.1.18
   2-Bromoacetaldehyde + GSH <=> HBr + S-(Formylmethyl)glutathione + H+  (cytosol)
   Genes: thi:THI_2919

14. 1,2-Dibromoethane:Glutathione Ethylenetransferase, EC 2.5.1.18
   1,2-Dibromoethane + GSH <=> Glutathione episulfonium ion + H+ + 2 HBr  (cytosol)
   Genes: thi:THI_2919

15. (1R)-Glutathionyl-(2R)-Hydroxy-1,2-Dihydronaphthalene Glutathione-Lyase (Epoxide-Forming), EC 2.5.1.18
   GSH + (1S,2R)-Naphthalene epoxide <=> (1R)-Glutathionyl-(2R)-hydroxy-1,2-dihydronaphthalene  (cytosol)
   Genes: thi:THI_2919

16. 3,4-Dihydro-3-Hydroxy-4-S-Glutathionyl Bromobenzene Glutathione-Lyase (Epoxide-Forming), EC 2.5.1.18
   Bromobenzene-3,4-oxide + GSH <=> 3,4-Dihydro-3-hydroxy-4-S-glutathionyl bromobenzene  (cytosol)
   Genes: thi:THI_2919

17. 1-Nitro-5-Glutathionyl-6-Hydroxy-5,6-Dihydronaphthalene Glutathione-Lyase (Epoxide-Forming), EC 2.5.1.18
   GSH + 1-Nitronaphthalene-5,6-oxide <=> 1-Nitro-5-glutathionyl-6-hydroxy-5,6-dihydronaphthalene  (cytosol)
   Genes: thi:THI_2919

18. (1R)-Hydroxy-(2R)-Glutathionyl-1,2-Dihydronaphthalene Glutathione-Lyase (Epoxide-Forming), EC 2.5.1.18
   (1R,2S)-Naphthalene epoxide + GSH <=> (1R)-Hydroxy-(2R)-glutathionyl-1,2-dihydronaphthalene  (cytosol)
   Genes: thi:THI_2919

19. 1-Nitro-7-Glutathionyl-8-Hydroxy-7,8-Dihydronaphthalene Glutathione-Lyase (Epoxide-Forming), EC 2.5.1.18
   GSH + 1-Nitronaphthalene-7,8-oxide <=> 1-Nitro-7-glutathionyl-8-hydroxy-7,8-dihydronaphthalene  (cytosol)
   Genes: thi:THI_2919

Subsystem: Metabolism of xenobiotics by cytochrome P450